NAD(+) biosynthesis in Tessaracoccus lapidicaptus

Class: Cofactor biosynthesis. Proteins placed by automatic annotation (unreviewed entries).

Sub-pathway: iminoaspartate from L-aspartate (oxidase route)
Step 1 of 1: L-aspartate oxidase (EC 1.4.3.16). Genes: BCR15_05980 (A0A1C0ALL5)
  L-aspartate + O2 = iminosuccinate + H2O2 [RHEA:25876]

Sub-pathway: nicotinate D-ribonucleotide from nicotinate
Step 1 of 1: nicotinate phosphoribosyltransferase (EC 6.3.4.21). Genes: BCR15_01385 (A0A1C0AQI5)
  5-phospho-alpha-D-ribose 1-diphosphate + nicotinate + ATP + H2O = nicotinate beta-D-ribonucleotide + ADP + phosphate + diphosphate [RHEA:36163]

Sub-pathway: nicotinate D-ribonucleotide from quinolinate
Step 1 of 1: nicotinate-nucleotide diphosphorylase (carboxylating) (EC 2.4.2.19). Genes: BCR15_05975 (A0A1C0AKZ8)
  nicotinate beta-D-ribonucleotide + CO2 + diphosphate = quinolinate + 5-phospho-alpha-D-ribose 1-diphosphate + 2 H(+) [RHEA:12733]

Sub-pathway: deamido-NAD(+) from nicotinate D-ribonucleotide
Step 1 of 1: nicotinate-nucleotide adenylyltransferase (EC 2.7.7.18). Genes: nadD (BCR15_07420, A0A1C0AKF4)
  nicotinate beta-D-ribonucleotide + ATP + H(+) = deamido-NAD(+) + diphosphate [RHEA:22860]

Sub-pathway: NAD(+) from deamido-NAD(+) (L-Gln route)
Step 1 of 1: NAD(+) synthase (glutamine-hydrolyzing) (EC 6.3.5.1). Genes: nadE (BCR15_05680, A0A1C0AL12)
  deamido-NAD(+) + L-glutamine + ATP + H2O = L-glutamate + AMP + diphosphate + NAD(+) + H(+) [RHEA:24384]

Not placed at a step:
Other members. Genes: BCR15_05985 (A0A1C0ALK8)
